CDP-diacylglycerol biosynthesis in Clostridium senegalense

Class: Phospholipid metabolism. Proteins placed by automatic annotation (unreviewed entries).

Sub-pathway: CDP-diacylglycerol from sn-glycerol 3-phosphate
Step 3 of 3: phosphatidate cytidylyltransferase (EC 2.7.7.41). Genes: G3M99_00405 (A0A6M0GZS5)
  a 1,2-diacyl-sn-glycero-3-phosphate + CTP + H(+) = a CDP-1,2-diacyl-sn-glycerol + diphosphate [RHEA:16229]
